Pathway: Insulin secretion - Neophocaena asiaeorientalis asiaeorientalis (Yangtze finless porpoise)
KEGG pathway nasi04911
Organism: Neophocaena asiaeorientalis asiaeorientalis (Yangtze finless porpoise) (Eukaryotes > Animals > Mammals > Artiodactyla)
Derived from the reference map by orthology, which does not show that the pathway is active here.
Class: Organismal Systems > Endocrine system

## Interactions and regulation (reference wiring, genes placed by orthology)
* Key: -> activation, -| inhibition, => induced expression, =| repressed expression, --- binding, -+- dissociation, ..> indirect effect, -/- lost interaction, ... state change.
* ATP -| TRPM4; ABCC8
* Calcium cation -> CAMK2A group (CAMK2A, CAMK2G, CAMK2D, CAMK2B)
* GCG -> GLP1R
* GLP1R -> 112402955 [GNAS]/112402987 [GNAS]
* 112402955 [GNAS]/112402987 [GNAS] -> ADCY1 group (ADCY1, ADCY2, ADCY3, ADCY4, ADCY5, ADCY6, ADCY7, ADCY8, ADCY9)
* ADCY1 group -> 3',5'-Cyclic AMP
* 3',5'-Cyclic AMP -> PRKACA/PRKACB; RAPGEF4
* PRKACA/PRKACB -> CREB1 group (CREB1, ATF2, ATF4, CREB3L2, CREB3L3, CREB3L4, CREB3L1, CREB3, CREB5, ATF6B); CACNA1C group (CACNA1C, CACNA1D, CACNA1F, CACNA1S); PDX1; ITPR3
* PRKACA/PRKACB -| ABCC8
* PDX1 => INS
* CREB1 group => INS
* RAPGEF4 -> the complex of RIMS2 + PCLO; RYR2
* RAPGEF4 -| ABCC8
* the complex of RIMS2 + PCLO -> RAB3A
* GIP -> GPR119
* GPR119 -> 112402955 [GNAS]/112402987 [GNAS]
* ADCYAP1 -> ADCYAP1R1
* ADCYAP1R1 -> 112402955 [GNAS]/112402987 [GNAS]; GNA11/112395611 [GNAQ]
* GNA11/112395611 [GNAQ] -> PLCB2 group (PLCB2, PLCB3, PLCB1, PLCB4)
* PLCB2 group -> D-myo-Inositol 1,4,5-trisphosphate; Diacylglycerol
* D-myo-Inositol 1,4,5-trisphosphate -> ITPR3
* Diacylglycerol -> PRKCA/PRKCB/PRKCG
* CCK -> CCKAR
* CCKAR -> GNA11/112395611 [GNAQ]
* Acetylcholine -> CHRM3
* CHRM3 -> GNA11/112395611 [GNAQ]
* Fatty acid -> FFAR1
* FFAR1 -> GNA11/112395611 [GNAQ]

## Genes
* FXYD2 (112403975): sodium/potassium-transporting ATPase subunit gamma isoform X1 [K01538]
* 112403052: LOW QUALITY PROTEIN: sodium/potassium-transporting ATPase subunit alpha-4-like [K01539; EC 7.2.2.13]
* ATP1A2 (112403265): sodium/potassium-transporting ATPase subunit alpha-2 [K01539; EC 7.2.2.13]
* ATP1A1 (112413048): sodium/potassium-transporting ATPase subunit alpha-1 [K01539; EC 7.2.2.13]
* ATP1A3 (112415412): sodium/potassium-transporting ATPase subunit alpha-3 [K01539; EC 7.2.2.13]
* 112390379: LOW QUALITY PROTEIN: sodium/potassium-transporting ATPase subunit beta-3-like [K01540]
* ATP1B4 (112395067): protein ATP1B4 isoform X1 [K01540]
* ATP1B1 (112398037): sodium/potassium-transporting ATPase subunit beta-1 [K01540]
* ATP1B2 (112401933): sodium/potassium-transporting ATPase subunit beta-2 isoform X1 [K01540]
* ATP1B3 (112415895): sodium/potassium-transporting ATPase subunit beta-3 [K01540]
* PRKCA (112410312): protein kinase C alpha type [K02677; EC 2.7.11.13]
* CHRM3 (112410727): muscarinic acetylcholine receptor M3 [K04131]
* CCKAR (112400042): cholecystokinin receptor type A [K04194]
* FFAR1 (112392279): free fatty acid receptor 1 [K04325]
* PRKACA (112414741): cAMP-dependent protein kinase catalytic subunit alpha [K04345; EC 2.7.11.11]
* PRKACB (112415075): cAMP-dependent protein kinase catalytic subunit beta isoform X1 [K04345; EC 2.7.11.11]
* RAPGEF4 (112391501): rap guanine nucleotide exchange factor 4 [K04351]
* ATF4 (112394733): cyclic AMP-dependent transcription factor ATF-4 [K04374]
* ATF2 (112391502): cyclic AMP-dependent transcription factor ATF-2 isoform X1 [K04450]
* CAMK2A (112391103): calcium/calmodulin-dependent protein kinase type II subunit alpha [K04515; EC 2.7.11.17]
* CAMK2G (112396793): calcium/calmodulin-dependent protein kinase type II subunit gamma isoform X1 [K04515; EC 2.7.11.17]
* CAMK2D (112400110): calcium/calmodulin-dependent protein kinase type II subunit delta [K04515; EC 2.7.11.17]
* CAMK2B (112401050): calcium/calmodulin-dependent protein kinase type II subunit beta [K04515; EC 2.7.11.17]
* INS (112402369): insulin [K04526]
* STX1A (112401120): syntaxin 1A [K04560]
* GLP1R (112413881): glucagon-like peptide 1 receptor [K04581]
* ADCYAP1R1 (112406281): pituitary adenylate cyclase-activating polypeptide type I receptor isoform X1 [K04587]
* 112402955: guanine nucleotide-binding protein G(s) subunit alpha isoforms XLas-like [K04632]
* 112402987: neuroendocrine secretory protein 55-like [K04632]
* 112395611: guanine nucleotide-binding protein G(q) subunit alpha [K04634]
* GNA11 (112396330): guanine nucleotide-binding protein subunit alpha-11 [K04635]
* CACNA1C (112391637): voltage-dependent L-type calcium channel subunit alpha-1C isoform X1 [K04850]
* CACNA1D (112400535): voltage-dependent L-type calcium channel subunit alpha-1D isoform X1 [K04851]
* CACNA1F (112399841): voltage-dependent L-type calcium channel subunit alpha-1F [K04853]
* CACNA1S (112402631): voltage-dependent L-type calcium channel subunit alpha-1S [K04857]
* KCNMA1 (112396490): potassium large conductance calcium-activated channel subfamily M alpha member 1 [K04936]
* KCNMB1 (112405114): potassium large conductance calcium-activated channel subfamily M beta member 1 [K04937]
* KCNMB2 (112406366): potassium large conductance calcium-activated channel subfamily M beta member 2 [K04938]
* KCNMB3 (112406376): potassium large conductance calcium-activated channel subfamily M beta member 3 [K04939]
* KCNMB4 (112394327): potassium large conductance calcium-activated channel subfamily M beta member 4 [K04941]
* KCNN1 (112414831): potassium intermediate/small conductance calcium-activated channel subfamily N member 1 [K04942]
* KCNN2 (112398677): potassium intermediate/small conductance calcium-activated channel subfamily N member 2 [K04943]
* KCNN3 (112401756): potassium intermediate/small conductance calcium-activated channel subfamily N member 3 [K04944]
* KCNN4 (112415518): potassium intermediate/small conductance calcium-activated channel subfamily N member 4 [K04945]
* ITPR3 (112414026): inositol 1,4,5-trisphosphate receptor type 3 [K04960]
* RYR2 (112410748): ryanodine receptor 2 [K04962]
* TRPM4 (112415280): transient receptor potential cation channel subfamily M member 4 [K04979]
* KCNJ11 (112390594): potassium inwardly-rectifying channel subfamily J member 11 [K05004]
* ABCC8 (112390599): ATP-binding cassette subfamily C (CFTR/MRP) member 8 [K05032]
* CCK (112405665): cholecystokinin [K05226]
* GIP (112400208): gastric inhibitory polypeptide [K05258]
* GCG (112393625): glucagon isoform X1 [K05259]
* ADCYAP1 (112408322): pituitary adenylate cyclase-activating polypeptide [K05262]
* PLCB2 (112391181): 1-phosphatidylinositol 4,5-bisphosphate phosphodiesterase beta-2 isoform X1 [K05858; EC 3.1.4.11]
* PLCB3 (112402291): 1-phosphatidylinositol 4,5-bisphosphate phosphodiesterase beta-3 [K05858; EC 3.1.4.11]
* PLCB1 (112412530): 1-phosphatidylinositol 4,5-bisphosphate phosphodiesterase beta-1 [K05858; EC 3.1.4.11]
* PLCB4 (112412538): 1-phosphatidylinositol 4,5-bisphosphate phosphodiesterase beta-4 [K05858; EC 3.1.4.11]
* CREB1 (112395221): cyclic AMP-responsive element-binding protein 1 isoform X1 [K05870]
* SLC2A1 (112399527): solute carrier family 2, facilitated glucose transporter member 1 [K07299]
* SLC2A2 (112392358): solute carrier family 2, facilitated glucose transporter member 2 isoform X1 [K07593]
* PDX1 (112406627): pancreas/duodenum homeobox protein 1 [K07594]
* RAB3A (112414890): ras-related protein Rab-3A [K07882]
* ADCY1 (112400149): adenylate cyclase type 1 [K08041; EC 4.6.1.1]
* ADCY2 (112404518): adenylate cyclase type 2 [K08042; EC 4.6.1.1]
* ADCY3 (112412774): adenylate cyclase type 3 isoform X1 [K08043; EC 4.6.1.1]
* ADCY4 (112405010): adenylate cyclase type 4 isoform X1 [K08044; EC 4.6.1.1]
* ADCY5 (112407274): LOW QUALITY PROTEIN: adenylate cyclase type 5 [K08045; EC 4.6.1.1]
* ADCY6 (112394265): adenylate cyclase type 6 [K08046; EC 4.6.1.1]
* ADCY7 (112401228): adenylate cyclase type 7 isoform X1 [K08047; EC 4.6.1.1]
* ADCY8 (112397114): adenylate cyclase type 8 [K08048; EC 4.6.1.1]
* ADCY9 (112409457): adenylate cyclase type 9 [K08049; EC 4.6.1.1]
* GPR119 (112396077): glucose-dependent insulinotropic receptor [K08424]
* CREB5 (112406282): cyclic AMP-responsive element-binding protein 5 [K09047]
* CREB3L2 (112397455): cyclic AMP-responsive element-binding protein 3-like protein 2 [K09048]
* CREB3L3 (112400124): cyclic AMP-responsive element-binding protein 3-like protein 3 [K09048]
* CREB3L4 (112401787): cyclic AMP-responsive element-binding protein 3-like protein 4 isoform X1 [K09048]
* CREB3L1 (112402296): cyclic AMP-responsive element-binding protein 3-like protein 1 [K09048]
* CREB3 (112411704): cyclic AMP-responsive element-binding protein 3 [K09048]
* ATF6B (112395436): cyclic AMP-dependent transcription factor ATF-6 beta [K09049]
* GCK (112401344): glucokinase isoform X1 [K12407; EC 2.7.1.2]
* VAMP2 (112401919): vesicle-associated membrane protein 2 [K13504]
* RIMS2 (112407565): regulating synaptic membrane exocytosis protein 2 [K15297]
* PCLO (112395333): protein piccolo [K16882]
* SNAP25 (112393291): synaptosomal-associated protein 25 [K18211]
* PRKCB (112399411): protein kinase C beta type isoform X1 [K19662; EC 2.7.11.13]
* PRKCG (112397907): protein kinase C gamma type [K19663; EC 2.7.11.13]
